A KEGG organism pathway
Organism: Aristophania vespae (Prokaryotes > Bacteria > Alphaproteobacteria > Aristophania)
The steps and any description are KEGG's general ones. This genome's genes are matched to them by orthology.

[Genes]
* rpoC (GT348_06320): DNA-directed RNA polymerase subunit beta' [K03046; EC 2.7.7.6]
* GT348_06175: DNA-directed RNA polymerase subunit alpha [K03040; EC 2.7.7.6]
* GT348_02720: DNA-directed RNA polymerase subunit omega [K03060; EC 2.7.7.6]

Name of this pathway: RNA polymerase - Aristophania vespae
KEGG pathway bomb03020
Class: Genetic Information Processing > Transcription
